A KEGG organism pathway
Organism: Mangrovivirga cuniculi (Prokaryotes > Bacteria > Bacteroidota > Mangrovivirga)
Genes are placed on KEGG's reference pathway by orthology. The organism may not use every step.

[Reaction sequence 1 (genes listed for only part of it)]
1. UDP-N-acetyl-alpha-D-glucosamine => UDP-3-O-(3-hydroxytetradecanoyl)-N-acetylglucosamine. Reaction R04567. No gene is listed for this step.
2. UDP-3-O-(3-hydroxytetradecanoyl)-N-acetylglucosamine => UDP-3-O-(3-hydroxytetradecanoyl)-D-glucosamine. UDP-3-O-(3-hydroxytetradecanoyl)-N-acetylglucosamine + H2O <=> UDP-3-O-(3-hydroxytetradecanoyl)-D-glucosamine + Acetate (R04587, EC 3.5.1.108). Catalysed by UDP-3-O-[3-hydroxymyristoyl] N-acetylglucosamine deacetylase / 3-hydroxyacyl-[acyl-carrier-protein] dehydratase: DCC35_06470.
3. UDP-3-O-(3-hydroxytetradecanoyl)-D-glucosamine => UDP-2,3-bis(3-hydroxytetradecanoyl)glucosamine. UDP-3-O-(3-hydroxytetradecanoyl)-D-glucosamine + (3R)-3-Hydroxytetradecanoyl-[acyl-carrier protein] <=> UDP-2,3-bis(3-hydroxytetradecanoyl)glucosamine + Acyl-carrier protein (R04550, EC 2.3.1.191). Catalysed by UDP-3-O-[3-hydroxymyristoyl] glucosamine N-acyltransferase: lpxD (DCC35_06475).
4. UDP-2,3-bis(3-hydroxytetradecanoyl)glucosamine => Lipid X. UDP-2,3-bis(3-hydroxytetradecanoyl)glucosamine + H2O <=> UMP + Lipid X (R04549, EC 3.6.1.54). Catalysed by UDP-2,3-diacylglucosamine hydrolase: DCC35_04160.
5. UDP-2,3-bis(3-hydroxytetradecanoyl)glucosamine + Lipid X => Lipid A disaccharide. UDP-2,3-bis(3-hydroxytetradecanoyl)glucosamine + Lipid X <=> UDP + Lipid A disaccharide (R04606, EC 2.4.1.182). Catalysed by lipid-A-disaccharide synthase: DCC35_04835.
6. Lipid A disaccharide => 2,3,2'3'-Tetrakis(3-hydroxytetradecanoyl)-D-glucosaminyl-1,6-beta-D-glucosamine 1,4'-bisphosphate. ATP + Lipid A disaccharide <=> ADP + 2,3,2'3'-Tetrakis(3-hydroxytetradecanoyl)-D-glucosaminyl-1,6-beta-D-glucosamine 1,4'-bisphosphate (R04657, EC 2.7.1.130). Catalysed by tetraacyldisaccharide 4'-kinase: lpxK (DCC35_14330).
7. 2,3,2'3'-Tetrakis(3-hydroxytetradecanoyl)-D-glucosaminyl-1,6-beta-D-glucosamine 1,4'-bisphosphate => 3-Deoxy-D-manno-octulosonyl-lipid IV(A). 2,3,2'3'-Tetrakis(3-hydroxytetradecanoyl)-D-glucosaminyl-1,6-beta-D-glucosamine 1,4'-bisphosphate + CMP-3-deoxy-D-manno-octulosonate <=> 3-Deoxy-D-manno-octulosonyl-lipid IV(A) + CMP (R04658, EC 2.4.99.12). Catalysed by 3-deoxy-D-manno-octulosonic-acid transferase: DCC35_06290.
8. 3-Deoxy-D-manno-octulosonyl-lipid IV(A) => KDO2-lipid IVA. 3-Deoxy-D-manno-octulosonyl-lipid IV(A) + CMP-3-deoxy-D-manno-octulosonate <=> KDO2-lipid IVA + CMP (R05074, EC 2.4.99.13). Catalysed by 3-deoxy-D-manno-octulosonic-acid transferase: DCC35_06290.
9. KDO2-lipid IVA => Lauroyl-KDO2-lipid IV(A). Dodecanoyl-[acyl-carrier protein] + KDO2-lipid IVA <=> Lauroyl-KDO2-lipid IV(A) + Acyl-carrier protein (R05146, EC 2.3.1.241). Catalysed by Kdo2-lipid IVA lauroyltransferase/acyltransferase: DCC35_10160.
10. Lauroyl-KDO2-lipid IV(A) => KDO2-lipid A. Reaction R05075. No gene is listed for this step.

[Further reactions]
* Octadecanoyl-[acyl-carrier protein] + H. pylori KDO2-lipid IVA <=> Stearoyl-KDO2-lipid IVA + Acyl-carrier protein (R12193, EC 2.3.1.-). Catalysed by Kdo2-lipid IVA lauroyltransferase/acyltransferase: DCC35_10160.
* 3-Deoxy-D-manno-octulosonyl-lipid IV(A) + CMP-3-deoxy-D-manno-octulosonate <=> Di[3-deoxy-D-manno-octulosonyl]-lipid IV(A) + CMP (R06285, EC 2.4.99.13). Catalysed by 3-deoxy-D-manno-octulosonic-acid transferase: DCC35_06290.

This pathway is Lipopolysaccharide biosynthesis - Mangrovivirga cuniculi.
KEGG pathway fpf00540
Class: Metabolism > Glycan biosynthesis and metabolism
